# Cationic antimicrobial peptide (CAMP) resistance - Virgibacillus dokdonensis
KEGG pathway vpn01503
Organism: Virgibacillus dokdonensis (Prokaryotes > Bacteria > Bacilli > Virgibacillus)
Projected from a reference pathway through KEGG orthologs, so not all of it need apply to this organism.
Class: Human Diseases > Drug resistance: antimicrobial

Interactions and regulation (reference wiring, genes placed by orthology)
yknX_1 binds swrC.

Genes
cwlC_1 (A21D_01110): Sporulation-specific N-acetylmuramoyl-L-alanine amidase [K01448; EC 3.5.1.28]
cwlD (A21D_01158): Germination-specific N-acetylmuramoyl-L-alanine amidase precursor [K01448; EC 3.5.1.28]
lytC_1 (A21D_01440): N-acetylmuramoyl-L-alanine amidase LytC precursor [K01448; EC 3.5.1.28]
lytC_2 (A21D_01799): N-acetylmuramoyl-L-alanine amidase LytC precursor [K01448; EC 3.5.1.28]
lytC_3 (A21D_03122): N-acetylmuramoyl-L-alanine amidase LytC precursor [K01448; EC 3.5.1.28]
A21D_03502: N-acetylmuramoyl-L-alanine amidase [K01448; EC 3.5.1.28]
cwlC_2 (A21D_03503): Sporulation-specific N-acetylmuramoyl-L-alanine amidase [K01448; EC 3.5.1.28]
mucD_1 (A21D_02626): putative periplasmic serine endoprotease DegP-like precursor [K04771; EC 3.4.21.107]
mucD_2 (A21D_03822): putative periplasmic serine endoprotease DegP-like precursor [K04771; EC 3.4.21.107]
yknX_1 (A21D_00907): Putative efflux system component YknX [K03585]
swrC (A21D_00906): Swarming motility protein SwrC [K18138]
